EMBL GEMs Thioclava atlantica 13D2W 2: Pyrimidine catabolism
Organism: Thioclava atlantica 13D2W 2
3 reactions and 2 genes.
The model file names no subsystems; reactions are grouped by the subsystem or pathway that their identifiers have in BiGG, VMH, KEGG or MetaCyc, so a group may be only a fragment of its pathway.

- 5,6-dihydrouracil + H2O => H+ + N-Carbamoyl-beta-alanine in the cytosol. Dihydropyrimidinase (5,6-dihydrouracil) (EC 3.5.2.2), no gene assigned.
- 2 H+ + H2O + N-Carbamoyl-beta-alanine => Beta-Alanine + CO2 + Ammonium in the cytosol. B-ureidopropionase (EC 3.5.1.6), encoded by WP_038144098.1.
- 5,6-dihydrouracil + Nicotinamide adenine dinucleotide phosphate <=> H+ + Nicotinamide adenine dinucleotide phosphate - reduced + Uracil in the cytosol. Dihydrouracil dehydrogenase (NADP) (EC 1.3.1.2), encoded by WP_038144109.1.

Genes: WP_038144109.1, WP_038144098.1